Organism: Ceratophyllum demersum
Source: MapMan bin assignment (PLAZA 5.0)

Genes assigned to this bin (5):
CDE07G1518, CDE04G3482, CDE04G0421, CDE09G0595, CDE02G0267

MapMan bin: Vesicle trafficking > post-Golgi trafficking > vesicle tethering > RAB-GTPase membrane association > RAB-GTPase GDP-dissociation inhibitor (RAB-GDI)
Identifier: 22.3.4.4.2
Parent bin: Vesicle trafficking > post-Golgi trafficking > vesicle tethering > RAB-GTPase membrane association
